Selenocompound metabolism - Cellulomonas shaoxiangyii
KEGG pathway celz00450
Organism: Cellulomonas shaoxiangyii (Prokaryotes > Bacteria > Actinomycetota > Cellulomonas)
The steps and any description are KEGG's general ones. This genome's genes are matched to them by orthology.
Class: Metabolism > Metabolism of other amino acids

Reactions
* L-Selenocysteine => L-Alanine + Hydrogen selenide. L-Selenocysteine + Reduced acceptor <=> Hydrogen selenide + L-Alanine + Acceptor (R03599, EC 4.4.1.16). Catalysed by cysteine desulfurase / selenocysteine lyase: sufS (E5225_09875).
* Selenate => Adenylyl selenate. ATP + Selenate <=> Diphosphate + Adenylyl selenate (R04929, EC 2.7.7.4). Catalysed by sulfate adenylyltransferase subunit 1: E5225_09585; sulfate adenylyltransferase subunit 2: cysD (E5225_09580).
* L-Selenocysteine => L-Selenocystathionine. O-Phosphorylhomoserine + L-Selenocysteine <=> L-Selenocystathionine + Orthophosphate (R04944, EC 2.5.1.48). Catalysed by cystathionine gamma-synthase: E5225_06070, E5225_13295.
* L-Selenocystathionine => Selenohomocysteine. L-Selenocystathionine + H2O <=> Selenohomocysteine + Ammonia + Pyruvate (R04941, EC 4.4.1.13). Catalysed by cysteine-S-conjugate beta-lyase: E5225_00455.
* Selenohomocysteine => L-Selenomethionine. Selenohomocysteine + 5-Methyltetrahydropteroyltri-L-glutamate <=> L-Selenomethionine + Tetrahydropteroyltri-L-glutamate (R09365, EC 2.1.1.14). Catalysed by 5-methyltetrahydropteroyltriglutamate--homocysteine methyltransferase: metE (E5225_00465), E5225_01165.
* L-Selenomethionine => Selenomethionyl-tRNA(Met). ATP + L-Selenomethionine + tRNA(Met) <=> AMP + Diphosphate + Selenomethionyl-tRNA(Met) (R04773, EC 6.1.1.10). Catalysed by methionyl-tRNA synthetase: E5225_13770.
* L-Selenocysteine => L-Selenocystathionine. O-Succinyl-L-homoserine + L-Selenocysteine <=> L-Selenocystathionine + Succinate (R04946, EC 2.5.1.48). Catalysed by cystathionine gamma-synthase: E5225_06070, E5225_13295.
* Selenite => Hydrogen selenide. Hydrogen selenide + 3 NADP+ + 3 H2O <=> Selenite + 3 NADPH + 5 H+ (R03596, EC 1.8.1.9). Catalysed by thioredoxin reductase (NADPH): trxB (E5225_17285), E5225_00100.
* Methylselenic acid => Methaneselenol. 2 NADPH + 2 H+ + Methylselenic acid <=> 2 NADP+ + 2 H2O + Methaneselenol (R09372, EC 1.8.1.9). Catalysed by thioredoxin reductase (NADPH): trxB, E5225_00100.
